# Purine metabolism - Thermodesulfomicrobium sp. WS
KEGG pathway thew00230
Organism: Thermodesulfomicrobium sp. WS (Prokaryotes > Bacteria > Thermodesulfobacteriota > Thermodesulfomicrobium)
The steps and any description are KEGG's general ones. This genome's genes are matched to them by orthology.
Class: Metabolism > Nucleotide metabolism

[Guanine ribonucleotide biosynthesis, IMP => GDP,GTP (module M00050, complete in this genome)]
(1) IMP => Xanthosine 5'-phosphate. IMP + NAD+ + H2O <=> Xanthosine 5'-phosphate + NADH + H+ (R01130, EC 1.1.1.205). Catalysed by IMP dehydrogenase: guaB (TDMWS_10760).
(2) Xanthosine 5'-phosphate => GMP. ATP + Xanthosine 5'-phosphate + Ammonia <=> AMP + Diphosphate + GMP (R01230, EC 6.3.5.2). Catalysed by GMP synthase (glutamine-hydrolysing): guaA (TDMWS_10770). Alternatively: ATP + Xanthosine 5'-phosphate + L-Glutamine + H2O <=> AMP + Diphosphate + GMP + L-Glutamate (R01231, EC 6.3.5.2). Catalysed by GMP synthase (glutamine-hydrolysing): guaA.
(3) GMP <=> GDP. ATP + GMP <=> ADP + GDP (R00332, EC 2.7.4.8). Catalysed by guanylate kinase: gmk (TDMWS_02520).
(4) GDP <=> GTP. ATP + GDP <=> ADP + GTP (R00330, EC 2.7.4.6). Catalysed by nucleoside-diphosphate kinase: ndk (TDMWS_08780).

[Adenine ribonucleotide biosynthesis, IMP => ADP,ATP (module M00049, complete in this genome)]
(1) IMP => N6-(1,2-Dicarboxyethyl)-AMP. GTP + IMP + L-Aspartate <=> GDP + Orthophosphate + N6-(1,2-Dicarboxyethyl)-AMP (R01135, EC 6.3.4.4). Catalysed by adenylosuccinate synthase: purA (TDMWS_06240).
(2) N6-(1,2-Dicarboxyethyl)-AMP => AMP. N6-(1,2-Dicarboxyethyl)-AMP <=> Fumarate + AMP (R01083, EC 4.3.2.2). Catalysed by adenylosuccinate lyase: purB (TDMWS_06020).
(3) AMP <=> ADP. ATP + AMP <=> 2 ADP (R00127, EC 2.7.4.3). Catalysed by adenylate kinase: adk (TDMWS_07860).
(4) ADP <=> ATP. ATP + NDP <=> ADP + Nucleoside triphosphate (R00331, EC 2.7.4.6). Catalysed by nucleoside-diphosphate kinase: ndk.

[De novo purine biosynthesis, PRPP + glutamine => IMP (module M00048, partly present)]
(1) 5-Phospho-alpha-D-ribose 1-diphosphate + L-Glutamine => 5-Phosphoribosylamine. 5-Phosphoribosylamine + Diphosphate + L-Glutamate <=> L-Glutamine + 5-Phospho-alpha-D-ribose 1-diphosphate + H2O (R01072, EC 2.4.2.14). Catalysed by amidophosphoribosyltransferase: purF (TDMWS_18680).
(2) 5-Phosphoribosylamine => 5'-Phosphoribosylglycinamide. ATP + 5-Phosphoribosylamine + Glycine <=> ADP + Orthophosphate + 5'-Phosphoribosylglycinamide (R04144, EC 6.3.4.13). Catalysed by phosphoribosylamine---glycine ligase: purD (TDMWS_09110).
(3) 5'-Phosphoribosylglycinamide => 5'-Phosphoribosyl-N-formylglycinamide. 10-Formyltetrahydrofolate + 5'-Phosphoribosylglycinamide <=> Tetrahydrofolate + 5'-Phosphoribosyl-N-formylglycinamide (R04325, EC 2.1.2.2). Catalysed by phosphoribosylglycinamide formyltransferase 1: purN (TDMWS_10320).
(4) 5'-Phosphoribosyl-N-formylglycinamide => 2-(Formamido)-N1-(5'-phosphoribosyl)acetamidine. ATP + 5'-Phosphoribosyl-N-formylglycinamide + L-Glutamine + H2O <=> ADP + Orthophosphate + 2-(Formamido)-N1-(5'-phosphoribosyl)acetamidine + L-Glutamate (R04463, EC 6.3.5.3). Catalysed by phosphoribosylformylglycinamidine synthase subunit PurQ / glutaminase: purQ (TDMWS_16240); phosphoribosylformylglycinamidine synthase subunit PurSL: purL (TDMWS_06300).
(5) 2-(Formamido)-N1-(5'-phosphoribosyl)acetamidine => Aminoimidazole ribotide. ATP + 2-(Formamido)-N1-(5'-phosphoribosyl)acetamidine <=> ADP + Orthophosphate + Aminoimidazole ribotide (R04208, EC 6.3.3.1). Catalysed by phosphoribosylformylglycinamidine cyclo-ligase: purM (TDMWS_16780).
(6) Aminoimidazole ribotide => 5-Carboxyamino-1-(5-phospho-D-ribosyl)imidazole. Reaction R07404. No gene is listed for this step.
(7) 5-Carboxyamino-1-(5-phospho-D-ribosyl)imidazole <=> 1-(5-Phospho-D-ribosyl)-5-amino-4-imidazolecarboxylate (R07405, EC 5.4.99.18). Catalysed by 5-(carboxyamino)imidazole ribonucleotide mutase: purE (TDMWS_09100).
(8) 1-(5-Phospho-D-ribosyl)-5-amino-4-imidazolecarboxylate <=> 1-(5'-Phosphoribosyl)-5-amino-4-(N-succinocarboxamide)-imidazole. ATP + 1-(5-Phospho-D-ribosyl)-5-amino-4-imidazolecarboxylate + L-Aspartate <=> ADP + Orthophosphate + 1-(5'-Phosphoribosyl)-5-amino-4-(N-succinocarboxamide)-imidazole (R04591, EC 6.3.2.6). Catalysed by phosphoribosylaminoimidazole-succinocarboxamide synthase: purC (TDMWS_07230).
(9) 1-(5'-Phosphoribosyl)-5-amino-4-(N-succinocarboxamide)-imidazole <=> 1-(5'-Phosphoribosyl)-5-amino-4-imidazolecarboxamide. 1-(5'-Phosphoribosyl)-5-amino-4-(N-succinocarboxamide)-imidazole <=> Fumarate + 1-(5'-Phosphoribosyl)-5-amino-4-imidazolecarboxamide (R04559, EC 4.3.2.2). Catalysed by adenylosuccinate lyase: purB.
(10) 1-(5'-Phosphoribosyl)-5-amino-4-imidazolecarboxamide => 1-(5'-Phosphoribosyl)-5-formamido-4-imidazolecarboxamide. 10-Formyltetrahydrofolate + 1-(5'-Phosphoribosyl)-5-amino-4-imidazolecarboxamide <=> Tetrahydrofolate + 1-(5'-Phosphoribosyl)-5-formamido-4-imidazolecarboxamide (R04560, EC 2.1.2.3). Catalysed by phosphoribosylaminoimidazolecarboxamide formyltransferase / IMP cyclohydrolase: TDMWS_05010.
(11) 1-(5'-Phosphoribosyl)-5-formamido-4-imidazolecarboxamide <=> IMP. IMP + H2O <=> 1-(5'-Phosphoribosyl)-5-formamido-4-imidazolecarboxamide (R01127, EC 3.5.4.10). Catalysed by phosphoribosylaminoimidazolecarboxamide formyltransferase / IMP cyclohydrolase: TDMWS_05010.

[Deoxyribonucleotide biosynthesis, ADP/GDP/CDP/UDP => dATP/dGTP/dCTP/dUTP (module M00053, partly present)]
(1) ADP => dADP. dADP + Thioredoxin disulfide + H2O <=> Thioredoxin + ADP (R02017, EC 1.17.4.1). Catalysed by ribonucleoside-diphosphate reductase alpha chain: TDMWS_03300.
(2) dADP <=> dATP. ATP + dADP <=> ADP + dATP (R01137, EC 2.7.4.6). Catalysed by nucleoside-diphosphate kinase: ndk.
(3) New starting compound: GDP => dGDP. dGDP + Thioredoxin disulfide + H2O <=> GDP + Thioredoxin (R02019, EC 1.17.4.1). Catalysed by ribonucleoside-diphosphate reductase alpha chain: TDMWS_03300.
(4) dGDP <=> dGTP. ATP + dGDP <=> ADP + dGTP (R01857, EC 2.7.4.6). Catalysed by nucleoside-diphosphate kinase: ndk.
(5) New starting compound: CDP => dCDP. dCDP + Thioredoxin disulfide + H2O <=> Thioredoxin + CDP (R02024, EC 1.17.4.1). Catalysed by ribonucleoside-diphosphate reductase alpha chain: TDMWS_03300.
(6) dCDP => dCTP. ATP + dCDP <=> ADP + dCTP (R02326, EC 2.7.4.6). Catalysed by nucleoside-diphosphate kinase: ndk.
(7) New starting compound: UDP => dUDP. dUDP + Thioredoxin disulfide + H2O <=> Thioredoxin + UDP (R02018, EC 1.17.4.1). Catalysed by ribonucleoside-diphosphate reductase alpha chain: TDMWS_03300.
(8) dUDP => dUTP. ATP + dUDP <=> ADP + dUTP (R02331, EC 2.7.4.6). Catalysed by nucleoside-diphosphate kinase: ndk.

[Adenine ribonucleotide degradation, AMP => Urate (module M00958, partly present)]
(1) AMP => IMP. Reaction R00181. No gene is listed for this step.
(2) IMP => Inosine. IMP + H2O <=> Inosine + Orthophosphate (R01126, EC 3.1.3.5). Catalysed by 5'/3'-nucleotidase: surE (TDMWS_07070).
(3) From the substrate of step 1: AMP => Adenosine. AMP + H2O <=> Adenosine + Orthophosphate (R00183, EC 3.1.3.5). Catalysed by 5'/3'-nucleotidase: surE.
(4) Adenosine => Inosine. Adenosine + H2O <=> Inosine + Ammonia (R01560, EC 3.5.4.4). Catalysed by purine-nucleoside/S-methyl-5'-thioadenosine phosphorylase / adenosine deaminase: TDMWS_10340.
(5) Inosine <=> Hypoxanthine. Inosine + Orthophosphate <=> Hypoxanthine + alpha-D-Ribose 1-phosphate (R01863, EC 2.4.2.1). Catalysed by purine-nucleoside phosphorylase: deoD (TDMWS_07340); purine-nucleoside/S-methyl-5'-thioadenosine phosphorylase / adenosine deaminase: TDMWS_10340.
(6) Hypoxanthine => Xanthine. Reaction R01768 or R01769. No gene is listed for this step.
(7) Xanthine => Urate. Reaction R02103 or R02107. No gene is listed for this step.

[Guanine ribonucleotide degradation, GMP => Urate (module M00959, partly present)]
(1) GMP => Guanosine. GMP + H2O <=> Guanosine + Orthophosphate (R01227, EC 3.1.3.5). Catalysed by 5'/3'-nucleotidase: surE.
(2) Guanosine <=> Guanine. Guanosine + Orthophosphate <=> Guanine + alpha-D-Ribose 1-phosphate (R02147, EC 2.4.2.1). Catalysed by purine-nucleoside phosphorylase: deoD; purine-nucleoside/S-methyl-5'-thioadenosine phosphorylase / adenosine deaminase: TDMWS_10340.
(3) Guanine => Xanthine. Reaction R01676. No gene is listed for this step.
(4) Xanthine => Urate. Reaction R02103 or R02107. No gene is listed for this step.

[Further reactions]
  D-Ribose 5-phosphate => 5-Phospho-alpha-D-ribose 1-diphosphate. ATP + D-Ribose 5-phosphate <=> AMP + 5-Phospho-alpha-D-ribose 1-diphosphate (R01049, EC 2.7.6.1). Catalysed by ribose-phosphate pyrophosphokinase: prsA (TDMWS_20890).
  Adenine => Hypoxanthine. Adenine + H2O <=> Hypoxanthine + Ammonia (R01244, EC 3.5.4.2). Catalysed by adenine deaminase: ade (TDMWS_18650).
  Hypoxanthine => IMP. IMP + Diphosphate <=> Hypoxanthine + 5-Phospho-alpha-D-ribose 1-diphosphate (R01132, EC 2.4.2.8). Catalysed by hypoxanthine phosphoribosyltransferase: hpt (TDMWS_14470).
  Adenine <=> Deoxyadenosine. Deoxyadenosine + Orthophosphate <=> Adenine + 2-Deoxy-D-ribose 1-phosphate (R02557, EC 2.4.2.1). Catalysed by purine-nucleoside phosphorylase: deoD.
  dAMP <=> dADP. ATP + dAMP <=> ADP + dADP (R01547, EC 2.7.4.3). Catalysed by adenylate kinase: adk.
  dAMP <=> Deoxyadenosine. dAMP + H2O <=> Deoxyadenosine + Orthophosphate (R02088, EC 3.1.3.5). Catalysed by 5'/3'-nucleotidase: surE.
  Deoxyinosine <=> Hypoxanthine. Deoxyinosine + Orthophosphate <=> Hypoxanthine + 2-Deoxy-D-ribose 1-phosphate (R02748, EC 2.4.2.1). Catalysed by purine-nucleoside phosphorylase: deoD.
  Adenosine <=> Adenine. Adenosine + Orthophosphate <=> Adenine + alpha-D-Ribose 1-phosphate (R01561, EC 2.4.2.1). Catalysed by purine-nucleoside phosphorylase: deoD; purine-nucleoside/S-methyl-5'-thioadenosine phosphorylase / adenosine deaminase: TDMWS_10340.
  Xanthine => Xanthosine 5'-phosphate. Xanthosine 5'-phosphate + Diphosphate <=> Xanthine + 5-Phospho-alpha-D-ribose 1-diphosphate (R02142, EC 2.4.2.22, 2.4.2.8). Catalysed by hypoxanthine phosphoribosyltransferase: hpt; xanthine phosphoribosyltransferase: gpt (TDMWS_00470).
  Xanthosine 5'-phosphate => Xanthosine. Xanthosine 5'-phosphate + H2O <=> Xanthosine + Orthophosphate (R02719, EC 3.1.3.5). Catalysed by 5'/3'-nucleotidase: surE.
  Xanthosine <=> Xanthine. Xanthosine + Orthophosphate <=> Xanthine + alpha-D-Ribose 1-phosphate (R02297, EC 2.4.2.1). Catalysed by purine-nucleoside phosphorylase: deoD.
  ADP => P1,P4-Bis(5'-adenosyl)tetraphosphate. ADP + ATP <=> Orthophosphate + P1,P4-Bis(5'-adenosyl)tetraphosphate (R00126, EC 2.7.7.53). Catalysed by ATP adenylyltransferase: TDMWS_13550.
  ATP => AMP. ATP + H2O <=> AMP + Diphosphate (R00087, EC 3.6.1.9). Catalysed by nucleoside triphosphate diphosphatase: mazG (TDMWS_18210).
  ATP => dATP. ATP + Formate <=> dATP + CO2 + H2O (R11634, EC 1.1.98.6). Catalysed by ribonucleoside-triphosphate reductase (formate): TDMWS_19760.
  Guanine => GMP. GMP + Diphosphate <=> Guanine + 5-Phospho-alpha-D-ribose 1-diphosphate (R01229, EC 2.4.2.22, 2.4.2.8). Catalysed by hypoxanthine phosphoribosyltransferase: hpt; xanthine phosphoribosyltransferase: gpt.
  dGTP => dGMP. dGTP + H2O <=> dGMP + Diphosphate (R01855, EC 3.6.1.-). Catalysed by XTP/dITP diphosphohydrolase: TDMWS_04400.
  dGMP <=> Deoxyguanosine. dGMP + H2O <=> Deoxyguanosine + Orthophosphate (R01968, EC 3.1.3.5). Catalysed by 5'/3'-nucleotidase: surE.
  dGMP <=> dGDP. ATP + dGMP <=> ADP + dGDP (R02090, EC 2.7.4.8). Catalysed by guanylate kinase: gmk.
  N6-Succino-2-amino-2'-deoxyadenylate => dZMP. N6-Succino-2-amino-2'-deoxyadenylate <=> dZMP + Fumarate (R12851, EC 4.3.2.2). Catalysed by adenylosuccinate lyase: purB.
  dZMP => dZDP. dZMP + ATP <=> dZDP + ADP (R12852, EC 2.7.4.8). Catalysed by guanylate kinase: gmk.
  dZDP => dZTP. dZDP + ATP <=> dZTP + ADP (R12853, EC 2.7.4.6). Catalysed by nucleoside-diphosphate kinase: ndk.
  Deoxyguanosine <=> Guanine. Deoxyguanosine + Orthophosphate <=> Guanine + 2-Deoxy-D-ribose 1-phosphate (R01969, EC 2.4.2.1). Catalysed by purine-nucleoside phosphorylase: deoD.
  GTP => GMP. GTP + H2O <=> GMP + Diphosphate (R00426, EC 3.6.1.9). Catalysed by nucleoside triphosphate diphosphatase: mazG.
  GTP => Guanosine 3'-diphosphate 5'-triphosphate. ATP + GTP <=> AMP + Guanosine 3'-diphosphate 5'-triphosphate (R00429, EC 2.7.6.5). Catalysed by GTP diphosphokinase / guanosine-3',5'-bis(diphosphate) 3'-diphosphatase: relA (TDMWS_06850).
  Guanosine 3',5'-bis(diphosphate) <=> GDP. Guanosine 3',5'-bis(diphosphate) + H2O <=> GDP + Diphosphate (R00336, EC 3.1.7.2). Catalysed by GTP diphosphokinase / guanosine-3',5'-bis(diphosphate) 3'-diphosphatase: relA.
  GTP => dGTP. GTP + Formate <=> dGTP + CO2 + H2O (R11633, EC 1.1.98.6). Catalysed by ribonucleoside-triphosphate reductase (formate): TDMWS_19760.
  IDP <=> ITP. ATP + IDP <=> ADP + ITP (R00722, EC 2.7.4.6). Catalysed by nucleoside-diphosphate kinase: ndk.
  ITP => IMP. ITP + H2O <=> IMP + Diphosphate (R00720, EC 3.6.1.66). Catalysed by XTP/dITP diphosphohydrolase: TDMWS_04400; nucleoside triphosphate diphosphatase: mazG.
  alpha-D-Ribose 1-phosphate <=> D-Ribose 5-phosphate (R01057, EC 5.4.2.2). Catalysed by phosphoglucomutase: pgm (TDMWS_16040).
  XTP => Xanthosine 5'-phosphate. XTP + H2O <=> Xanthosine 5'-phosphate + Diphosphate (R02720, EC 3.6.1.66). Catalysed by XTP/dITP diphosphohydrolase: TDMWS_04400.
  dIDP <=> dITP. ATP + dIDP <=> ADP + dITP (R03530, EC 2.7.4.6). Catalysed by nucleoside-diphosphate kinase: ndk.
  dITP => 2'-Deoxyinosine 5'-phosphate. dITP + H2O <=> 2'-Deoxyinosine 5'-phosphate + Diphosphate (R03531, EC 3.6.1.66). Catalysed by XTP/dITP diphosphohydrolase: TDMWS_04400.
  2',3'-Cyclic AMP => 3'-AMP. 2',3'-Cyclic AMP + H2O <=> 3'-AMP (R03537, EC 3.1.4.16). Catalysed by 2',3'-cyclic-nucleotide 2'-phosphodiesterase: TDMWS_19810.
  3'-AMP => Adenosine. 3'-AMP + H2O <=> Adenosine + Orthophosphate (R01562, EC 3.1.3.6). Catalysed by 5'/3'-nucleotidase: surE.
  2',3'-Cyclic GMP => Guanosine 3'-phosphate. 2',3'-Cyclic GMP + H2O <=> Guanosine 3'-phosphate (R05135, EC 3.1.4.16). Catalysed by 2',3'-cyclic-nucleotide 2'-phosphodiesterase: TDMWS_19810.
  Guanosine 3'-phosphate => Guanosine. Guanosine 3'-phosphate + H2O <=> Guanosine + Orthophosphate (R02148, EC 3.1.3.6). Catalysed by 5'/3'-nucleotidase: surE.
  Sulfate => Adenylyl sulfate. ATP + Sulfate <=> Diphosphate + Adenylyl sulfate (R00529, EC 2.7.7.4). Catalysed by sulfate adenylyltransferase: sat (TDMWS_04720).
  Adenylyl sulfate => P1,P4-Bis(5'-adenosyl)tetraphosphate. Adenylyl sulfate + ATP <=> Sulfate + P1,P4-Bis(5'-adenosyl)tetraphosphate (R01618, EC 2.7.7.53). Catalysed by ATP adenylyltransferase: TDMWS_13550.

[Modules complete in this genome]
  Adenine ribonucleotide biosynthesis, IMP => ADP,ATP (M00049)
  Guanine ribonucleotide biosynthesis, IMP => GDP,GTP (M00050)
  PRPP biosynthesis, ribose-5P => PRPP (M00005)
